Organism: Billgrantia tianxiuensis. Proteins placed by automatic annotation (unreviewed entries).

Sub-pathway: D-ribose 5-phosphate from D-ribulose 5-phosphate (non-oxidative stage)
Step 1 of 1: ribose-5-phosphate isomerase (EC 5.3.1.6). Genes: rpiA (EKK97_00095, A0A6I6SFE9)
  aldehydo-D-ribose 5-phosphate = D-ribulose 5-phosphate [RHEA:14657]

Sub-pathway: D-glyceraldehyde 3-phosphate and beta-D-fructose 6-phosphate from D-ribose 5-phosphate and D-xylulose 5-phosphate (non-oxidative stage)
Step 2 of 3: transaldolase (EC 2.2.1.2). Genes: tal (EKK97_08420, A0A6I6SM19), tal (EKK97_07495, A0A6I6SM64)
  D-sedoheptulose 7-phosphate + D-glyceraldehyde 3-phosphate = D-erythrose 4-phosphate + beta-D-fructose 6-phosphate [RHEA:17053]

Sub-pathway: D-ribulose 5-phosphate from D-glucose 6-phosphate (oxidative stage)
Step 2 of 3: 6-phosphogluconolactonase (EC 3.1.1.31). Genes: pgl (EKK97_17505, A0A6I6SJZ0)
  6-phospho-D-glucono-1,5-lactone + H2O = 6-phospho-D-gluconate + H(+) [RHEA:12556]

Pathway: pentose phosphate pathway (carbohydrate degradation) in Billgrantia tianxiuensis.
